A KEGG organism pathway
Organism: Pleurocapsa sp. PCC 7327 (Prokaryotes > Bacteria > Cyanobacteriota > Pleurocapsa)
Projected from a reference pathway through KEGG orthologs, so not all of it need apply to this organism.

Reaction sequence 1 (genes listed for only part of it)
1. Sulfur-carrier protein => Adenylyl-[sulfur-carrier protein]. Reaction R07459. No gene is listed for this step.
2. Adenylyl-[sulfur-carrier protein] => Thiocarboxy-[sulfur-carrier protein]. Reaction R07461. No gene is listed for this step.
3. New starting compound: Glycine => Iminoglycine. Glycine + Oxygen <=> Iminoglycine + Hydrogen peroxide (R07463, EC 1.4.3.19). Catalysed by glycine oxidase: Ple7327_1286.
4. 1-Deoxy-D-xylulose 5-phosphate + Iminoglycine + Thiocarboxy-[sulfur-carrier protein] => 2-[(2R,5Z)-2-Carboxy-4-methylthiazol-5(2H)-ylidene]ethyl phosphate. 1-Deoxy-D-xylulose 5-phosphate + Iminoglycine + Thiocarboxy-[sulfur-carrier protein] <=> 2-[(2R,5Z)-2-Carboxy-4-methylthiazol-5(2H)-ylidene]ethyl phosphate + Sulfur-carrier protein + 2 H2O (R10247, EC 2.8.1.10). Catalysed by thiazole synthase: Ple7327_2078.
5. 2-[(2R,5Z)-2-Carboxy-4-methylthiazol-5(2H)-ylidene]ethyl phosphate => 2-(2-Carboxy-4-methylthiazol-5-yl)ethyl phosphate. Reaction R09977. No gene is listed for this step.
6. New starting compound: Aminoimidazole ribotide => 4-Amino-2-methyl-5-(phosphooxymethyl)pyrimidine. Aminoimidazole ribotide + S-Adenosyl-L-methionine <=> 4-Amino-2-methyl-5-(phosphooxymethyl)pyrimidine + 5'-Deoxyadenosine + L-Methionine + Formate + CO (R03472, EC 4.1.99.17). Catalysed by phosphomethylpyrimidine synthase: Ple7327_3307.
7. 4-Amino-2-methyl-5-(phosphooxymethyl)pyrimidine => 4-Amino-5-hydroxymethyl-2-methylpyrimidine diphosphate. ATP + 4-Amino-2-methyl-5-(phosphooxymethyl)pyrimidine <=> ADP + 4-Amino-5-hydroxymethyl-2-methylpyrimidine diphosphate (R04509, EC 2.7.4.7). Catalysed by hydroxymethylpyrimidine/phosphomethylpyrimidine kinase: Ple7327_0765.
8. 4-Amino-5-hydroxymethyl-2-methylpyrimidine diphosphate + 2-(2-Carboxy-4-methylthiazol-5-yl)ethyl phosphate => Thiamin monophosphate. 4-Amino-5-hydroxymethyl-2-methylpyrimidine diphosphate + 2-(2-Carboxy-4-methylthiazol-5-yl)ethyl phosphate <=> Thiamin monophosphate + Diphosphate + CO2 (R10712, EC 2.5.1.3). Catalysed by thiamine-phosphate pyrophosphorylase: Ple7327_1864.
9. Thiamin monophosphate => Thiamin diphosphate. ATP + Thiamin monophosphate <=> ADP + Thiamin diphosphate (R00617, EC 2.7.4.16). Catalysed by thiamine-monophosphate kinase: Ple7327_4513.

Reaction sequence 2 (genes listed for only part of it)
1. 5-(2-Hydroxyethyl)-4-methylthiazole => 4-Methyl-5-(2-phosphooxyethyl)thiazole. Reaction R04448. No gene is listed for this step.
2. New starting compound: 4-Amino-5-hydroxymethyl-2-methylpyrimidine => 4-Amino-2-methyl-5-(phosphooxymethyl)pyrimidine. ATP + 4-Amino-5-hydroxymethyl-2-methylpyrimidine <=> ADP + 4-Amino-2-methyl-5-(phosphooxymethyl)pyrimidine (R03471, EC 2.7.1.49). Catalysed by hydroxymethylpyrimidine/phosphomethylpyrimidine kinase: Ple7327_0765.
3. 4-Amino-2-methyl-5-(phosphooxymethyl)pyrimidine => 4-Amino-5-hydroxymethyl-2-methylpyrimidine diphosphate. Reaction R04509 (Ple7327_0765), as in step 7 of reaction sequence 1.
4. 4-Amino-5-hydroxymethyl-2-methylpyrimidine diphosphate + 4-Methyl-5-(2-phosphooxyethyl)thiazole => Thiamin monophosphate. 4-Amino-5-hydroxymethyl-2-methylpyrimidine diphosphate + 4-Methyl-5-(2-phosphooxyethyl)thiazole <=> Diphosphate + Thiamin monophosphate (R03223, EC 2.5.1.3). Catalysed by thiamine-phosphate pyrophosphorylase: Ple7327_1864.

Further reactions
* Thiamin monophosphate => Thiamine. Thiamin monophosphate + H2O <=> Thiamine + Orthophosphate (R02135, EC 3.1.3.100). Catalysed by ribosome biogenesis GTPase / thiamine phosphate phosphatase: Ple7327_2324.
* Thiamin diphosphate => Thiamin monophosphate. Thiamin diphosphate + H2O <=> Thiamin monophosphate + Orthophosphate (R00615, EC 3.6.1.-). Catalysed by ribosome biogenesis GTPase / thiamine phosphate phosphatase: Ple7327_2324.
* Thiamin diphosphate => Thiamin triphosphate. Thiamin diphosphate + ADP <=> Thiamin triphosphate + AMP (R11319, EC 2.7.4.3). Catalysed by adenylate kinase: Ple7327_3497.
* Thiamine => 4-Amino-5-hydroxymethyl-2-methylpyrimidine + 5-(2-Hydroxyethyl)-4-methylthiazole. Thiamine + H2O <=> 4-Amino-5-hydroxymethyl-2-methylpyrimidine + 5-(2-Hydroxyethyl)-4-methylthiazole + H+ (R02133, EC 3.5.99.2). Catalysed by thiaminase (transcriptional activator TenA): Ple7327_1166.
* N-Formyl-4-amino-5-aminomethyl-2-methylpyrimidine => 4-Amino-5-aminomethyl-2-methylpyrimidine. N-Formyl-4-amino-5-aminomethyl-2-methylpyrimidine + H2O <=> 4-Amino-5-aminomethyl-2-methylpyrimidine + Formate (R11313, EC 3.5.1.-). Catalysed by formylaminopyrimidine deformylase / aminopyrimidine aminohydrolase: Ple7327_0097.
* 4-Amino-5-aminomethyl-2-methylpyrimidine => 4-Amino-5-hydroxymethyl-2-methylpyrimidine. 4-Amino-5-aminomethyl-2-methylpyrimidine + H2O <=> 4-Amino-5-hydroxymethyl-2-methylpyrimidine + Ammonia (R09993, EC 3.5.99.2, 3.5.99.-). Catalysed by thiaminase (transcriptional activator TenA): Ple7327_1166; formylaminopyrimidine deformylase / aminopyrimidine aminohydrolase: Ple7327_0097.
* D-Glyceraldehyde 3-phosphate + Pyruvate => 1-Deoxy-D-xylulose 5-phosphate. Pyruvate + D-Glyceraldehyde 3-phosphate <=> 1-Deoxy-D-xylulose 5-phosphate + CO2 (R05636, EC 2.2.1.7). Catalysed by 1-deoxy-D-xylulose-5-phosphate synthase: Ple7327_4267.
* [Enzyme]-cysteine + L-Cysteine => [Enzyme]-S-sulfanylcysteine. [Enzyme]-cysteine + L-Cysteine <=> [Enzyme]-S-sulfanylcysteine + L-Alanine (R07460, EC 2.8.1.7). Catalysed by cysteine desulfurase: Ple7327_1441, Ple7327_3167, Ple7327_3527, Ple7327_3991.

This pathway is Thiamine metabolism - Pleurocapsa sp. PCC 7327.
KEGG pathway plp00730
Class: Metabolism > Metabolism of cofactors and vitamins
